Organism: Caenorhabditis elegans

Inferred computationally, by protein orthology, from the curated human pathway; names of forms and residue numbers follow that pathway's proteins.

Steps in order:

Step 1: Beta-catenin displaces TLE:HDAC1 from TCF/LEF
Equation: TCF/LEF:TLE:HDAC1 + hmp-2 => TLE tetramer + HDAC1 (hda-3) + TCF/LEF:CTNNB1
Takes place in: nucleoplasm
Where:
  TCF/LEF:TLE:HDAC1 = complex of pop-1, TLE:HDAC1
  TLE:HDAC1 = complex of TLE tetramer, HDAC1 (hda-3)
  TLE tetramer = any of TLE1 tetramer, TLE2 tetramer, TLE3 tetramer, TLE4 tetramer
  TLE1 tetramer = complex of 4 unc-37(1-770)
  TLE2 tetramer = complex of 4 unc-37(1-743)
  TLE3 tetramer = complex of 4 unc-37(1-772)
  TLE4 tetramer = complex of 4 unc-37(1-773)
  TCF/LEF:CTNNB1 = complex of pop-1, hmp-2
Evidence (PubMed): 8757136, 8756721, 11713476, 8955148, 15768032, 9488439, 9819412, 9118222, 15121853, 11934263, 11136974, 10831834, 10485845, 10080941, 19460168, 9751710
Follows, from another pathway: Beta-catenin translocates to the nucleus
Followed by: step 3, step 4, step 2
Leads on, in another pathway, to: TCF:Beta-catenin binds SOX proteins

Step 2: Beta-catenin recruits CDC73 and LEO1
Equation: cdc-73 + leo-1 + TCF/LEF:CTNNB1 => TCF/LEF:CTNNB1:PAF1-like complex
Takes place in: nucleoplasm
Where:
  TCF/LEF:CTNNB1:PAF1-like complex = complex of cdc-73, leo-1, TCF/LEF:CTNNB1
Evidence (PubMed): 21726809, 22982193, 19148484, 16630820

Step 3: Beta-catenin recruits TRRAP/KAT5 HAT components
Equation: trr-1 + RUVBL1 (ruvb-1) + KAT5 (mys-1) + TCF/LEF:CTNNB1 => TCF/LEF:CTNNB1:RUVBL1:TRRAP:KAT5
Takes place in: nucleoplasm
Where:
  TCF/LEF:CTNNB1:RUVBL1:TRRAP:KAT5 = complex of trr-1, RUVBL1 (ruvb-1), KAT5 (mys-1), TCF/LEF:CTNNB1
Evidence (PubMed): 16510874, 15829968, 14695187, 9843967, 11080158

Step 4: Beta-catenin recruits CBP/p300
Equation: TCF/LEF:CTNNB1 + CBP/p300 => TCF/LEF:CTNNB1:CBP/p300
Takes place in: nucleoplasm
Where:
  CBP/p300 = any of CREBBP (cbp-1), EP300 (cbp-1)
  TCF/LEF:CTNNB1:CBP/p300 = complex of CBP/p300, TCF/LEF:CTNNB1
Evidence (PubMed): 15060161, 11973335, 10769018, 10775268, 18160704, 11050151

Genes (10): cbp-1, cdc-73, hda-3, hmp-2, leo-1, mys-1, pop-1, ruvb-1, trr-1, unc-37

These steps make up the pathway: Formation of the beta-catenin:TCF transactivating complex
Reactome R-CEL-201722; GO: beta-catenin-TCF complex assembly (GO:1904837)

Part of: TCF dependent signaling in response to WNT

Evidence (PubMed): 19305417, 11934263, 11713476, 11136974, 10831834, 19619488, 22617422, 21285352, 20951344, 16751178, 18334222